Organism: Pseudideonella sakaiensis. Proteins placed by automatic annotation (unreviewed entries).

Sub-pathway: protoheme from protoporphyrin-IX
Step 1 of 1: protoporphyrin ferrochelatase (EC 4.98.1.1); coproporphyrin ferrochelatase (EC 4.99.1.9). Genes: hemH (ISF6_5073, A0A0K8NWC1)
  heme b + 2 H(+) = protoporphyrin IX + Fe(2+) [RHEA:22584]
  Fe-coproporphyrin III + 2 H(+) = coproporphyrin III + Fe(2+) [RHEA:49572]

Pathway: protoheme biosynthesis (porphyrin-containing compound metabolism) in Pseudideonella sakaiensis.
